Transport in Winkia neuii
Subsystem of 33007.25 (emmamglass/ProbioticsAndWomensHealth), a genome-scale metabolic model of Winkia neuii. It holds 39 reactions.
The model file names no subsystems; reactions are grouped by the subsystem or pathway that their identifiers have in BiGG, VMH, KEGG or MetaCyc, so a group may be only a fragment of its pathway.

1. Trans-Rxnbwi-115637.Ce.Maizeexp.Pro_Pro (rxn05638_c)
   H+ [extracellular] + L-Proline [extracellular] <=> H+ [cytosol] + L-Proline [cytosol]

2. Riboflavin Transport In Via Proton Symport (rxn05645_c)
   Riboflavin [extracellular] + H+ [extracellular] <=> H+ [cytosol] + Riboflavin [cytosol]

3. cobalt (Co+2) transport out via proton antiport (periplasm) (rxn08240_c)
   Co2+ [extracellular] + H+ [extracellular] <=> H+ [cytosol] + Co2+ [cytosol]

4. Chloride/Proton Antiport (rxn08233_c)
   2 Cl- [extracellular] + H+ [extracellular] <=> H+ [cytosol] + 2 Cl- [cytosol]

5. nitrate transport in via proton symport (rxn05627_c)
   Nitrate [extracellular] + H+ [extracellular] <=> H+ [cytosol] + Nitrate [cytosol]

6. Nonpolar-Amino-Acid-Transporting Atpase (rxn18585_c), EC 3.6.3.22
   H2O [extracellular] + L-Tryptophan [extracellular] + ATP [cytosol] => ADP [cytosol] + Phosphate [cytosol] + L-Tryptophan [cytosol] + H+ [cytosol]

7. Trans-Rxnbwi-115637.Ce.Maizeexp.Tyr_Tyr (rxn05301_c), EC 2.A.3.1.-
   L-Tyrosine [extracellular] + H+ [extracellular] <=> H+ [cytosol] + L-Tyrosine [cytosol]

8. Vitamin B6 Transport (Plasma Membrane) (rxn13097_c)
   Pyridoxol [extracellular] <=> Pyridoxol [cytosol]

9. Light_rxn_1 (rxn31584_c)
   2 NADPH [cytosol] + O2 [cytosol] + 14 H+ [cytosol] => 2 H2O [extracellular] + 2 NADP [cytosol] + 12 H+ [extracellular]

10. rxn11334 (rxn11334_c)
   Nicotinamide [extracellular] + H+ [extracellular] <=> H+ [cytosol] + Nicotinamide [cytosol]

11. manganese transport in via proton symport (rxn05618_c), EC 2.A.55.-.-
   Mn2+ [extracellular] + H+ [extracellular] <=> Mn2+ [cytosol] + H+ [cytosol]

12. Cotransport of L-phenylalanine and H+ (rxn40745_c)
   2 L-Phenylalanine [extracellular] + 2 H+ [extracellular] <=> 2 L-Phenylalanine [cytosol] + 2 H+ [cytosol]

13. adenosine transport in via proton symport (periplasm) (rxn08068_c)
   H+ [extracellular] + Adenosine [extracellular] <=> H+ [cytosol] + Adenosine [cytosol]

14. Tricarboxylate Transport Protein (rxn09777_c)
   Citrate [extracellular] + Isocitrate [extracellular] <=> Citrate [cytosol] + Isocitrate [cytosol]

15. Thiamine Transport Via Abc System (rxn05177_c), EC 7.6.2.p
   Thiamin [extracellular] + H2O [extracellular] + ATP [cytosol] => ADP [cytosol] + Phosphate [cytosol] + H+ [cytosol] + Thiamin [cytosol]

16. sulfate transport via sodium symport (rxn12811_c)
   Sulfate [extracellular] + 2 Na+ [extracellular] <=> 2 Na+ [cytosol] + Sulfate [cytosol]

17. sulfate transport in via proton symport (rxn05651_c), EC 2.A.53.-.-
   Sulfate [extracellular] + H+ [extracellular] <=> Sulfate [cytosol] + H+ [cytosol]

18. Nonpolar-Amino-Acid-Transporting Atpase (rxn05165_c), EC 3.6.3.22
   L-Proline [extracellular] + H2O [extracellular] + ATP [cytosol] => ADP [cytosol] + Phosphate [cytosol] + H+ [cytosol] + L-Proline [cytosol]

19. calcium (Ca+2) transport via diffusion (extracellular to periplasm) (rxn08186_c)
   Ca2+ [extracellular] <=> Ca2+ [cytosol]

20. Mg2+-Importing Atpase (rxn08924_c), EC 3.6.3.2, 7.2.2.m
   H2O [extracellular] + ATP [cytosol] + Mg [extracellular] => ADP [cytosol] + Phosphate [cytosol] + H+ [cytosol] + Mg [cytosol]

21. Trans-Rxnbwi-115362.Ce.Maizeexp.Val_Val (rxn05245_c)
   L-Valine [extracellular] <=> L-Valine [cytosol]

22. TRANS-RXN-227.cm (rxn29082_c)
   Citrulline [extracellular] <=> Citrulline [cytosol]

23. Biotin ABC transporter (rxn05223_c)
   BIOT [extracellular] + H2O [extracellular] + ATP [cytosol] => ADP [cytosol] + Phosphate [cytosol] + H+ [cytosol] + BIOT [cytosol]

24. Folate Transport (Plasma Membrane) (rxn29888_c)
   Folate [extracellular] <=> Folate [cytosol]

25. Cotransport of L-methionine and H+ (rxn47471_c)
   2 L-Methionine [extracellular] + 2 H+ [extracellular] <=> 2 L-Methionine [cytosol] + 2 H+ [cytosol]

26. Cotransport of L-leucine and H+ (rxn46214_c)
   2 H+ [extracellular] + 2 L-Leucine [extracellular] <=> 2 H+ [cytosol] + 2 L-Leucine [cytosol]

27. Cotransport of L-histidine and H+ (rxn44825_c)
   2 H+ [extracellular] + 2 L-Histidine [extracellular] <=> 2 H+ [cytosol] + 2 L-Histidine [cytosol]

28. Transport Of Deoxycytidine, Extracellular (rxn05205_c)
   Deoxycytidine [extracellular] + H+ [extracellular] <=> H+ [cytosol] + Deoxycytidine [cytosol]

29. Light_rxn_2 (rxn31585_c)
   3 ADP [cytosol] + 3 Phosphate [extracellular] + 14 H+ [extracellular] <=> 3 H2O [cytosol] + 3 ATP [cytosol] + 11 H+ [cytosol]

30. aspartate-glutamate peroxisomal shuttle (rxn09865_c)
   L-Glutamate [extracellular] + L-Aspartate [extracellular] <=> L-Glutamate [cytosol] + L-Aspartate [cytosol]

31. Cotransport of L-cysteine and H+ (rxn47074_c)
   2 H+ [extracellular] + 2 L-Cysteine [extracellular] <=> 2 H+ [cytosol] + 2 L-Cysteine [cytosol]

32. Trans-Rxnbwi-115637.Ce.Maizeexp.Thr_Thr (rxn05300_c)
   H+ [extracellular] + L-Threonine [extracellular] <=> H+ [cytosol] + L-Threonine [cytosol]

33. L-Lysine Transport Out Via Proton Antiport Reversible (rxn05305_c)
   L-Lysine [extracellular] + H+ [extracellular] <=> L-Lysine [cytosol] + H+ [cytosol]

34. Trans-Rxnbwi-115637.Ce.Maizeexp.Asn_Asn (rxn05508_c)
   H+ [extracellular] + L-Asparagine [extracellular] <=> H+ [cytosol] + L-Asparagine [cytosol]

35. sodium independent glutamine/arginine exchange (rxn27379_c)
   L-Arginine [extracellular] + L-Glutamine [extracellular] <=> L-Arginine [cytosol] + L-Glutamine [cytosol]

36. Cotransport of L-glycine and H+ (rxn42058_c)
   2 Glycine [extracellular] + 2 H+ [extracellular] <=> 2 Glycine [cytosol] + 2 H+ [cytosol]

37. L-Isoleucine Transport In Via Sodium Symport (rxn05241_c)
   L-Isoleucine [extracellular] + Na+ [extracellular] <=> L-Isoleucine [cytosol] + Na+ [cytosol]

38. Cotransport of L-serine and H+ (rxn42988_c)
   2 L-Serine [extracellular] + 2 H+ [extracellular] <=> 2 L-Serine [cytosol] + 2 H+ [cytosol]

39. Cotransport of L-alanine and H+ (rxn47859_c)
   2 L-Alanine [extracellular] + 2 H+ [extracellular] <=> 2 L-Alanine [cytosol] + 2 H+ [cytosol]